A KEGG organism pathway
Organism: Porphyromonas asaccharolytica (Prokaryotes > Bacteria > Bacteroidota > Porphyromonas)
Derived from the reference map by orthology, which does not show that the pathway is active here.

## Reactions
UDP-N-acetyl-alpha-D-glucosamine => UDP-N-acetyl-3-(1-carboxyvinyl)-D-glucosamine. Phosphoenolpyruvate + UDP-N-acetyl-alpha-D-glucosamine <=> UDP-N-acetyl-3-(1-carboxyvinyl)-D-glucosamine + Orthophosphate (R00660, EC 2.5.1.7). Catalysed by UDP-N-acetylglucosamine 1-carboxyvinyltransferase: Poras_1487.
UDP-N-acetyl-3-(1-carboxyvinyl)-D-glucosamine => UDP-N-acetylmuramate. UDP-N-acetylmuramate + NAD+ <=> UDP-N-acetyl-3-(1-carboxyvinyl)-D-glucosamine + NADH + H+ (R03191, EC 1.3.1.98). Catalysed by UDP-N-acetylmuramate dehydrogenase: Poras_1206.
UDP-N-acetylmuramate => UDP-N-acetylmuramoyl-L-alanine. ATP + UDP-N-acetylmuramate + L-Alanine <=> ADP + Orthophosphate + UDP-N-acetylmuramoyl-L-alanine (R03193, EC 6.3.2.8). Catalysed by UDP-N-acetylmuramate--alanine ligase: Poras_1292.
UDP-N-acetylmuramoyl-L-alanine => UDP-N-acetylmuramoyl-L-alanyl-D-glutamate. ATP + UDP-N-acetylmuramoyl-L-alanine + D-Glutamate <=> ADP + Orthophosphate + UDP-N-acetylmuramoyl-L-alanyl-D-glutamate (R02783, EC 6.3.2.9). Catalysed by UDP-N-acetylmuramoylalanine--D-glutamate ligase: Poras_0174.
UDP-N-acetylmuramoyl-L-alanyl-gamma-D-glutamyl-L-lysine + D-Alanyl-D-alanine => UDPMurNAc(oyl-L-Ala-D-gamma-Glu-L-Lys-D-Ala-D-Ala). ATP + UDP-N-acetylmuramoyl-L-alanyl-gamma-D-glutamyl-L-lysine + D-Alanyl-D-alanine <=> ADP + Orthophosphate + UDPMurNAc(oyl-L-Ala-D-gamma-Glu-L-Lys-D-Ala-D-Ala) (R04573, EC 6.3.2.10). Catalysed by Alr-MurF fusion protein: Poras_1354; UDP-N-acetylmuramoyl-tripeptide--D-alanyl-D-alanine ligase: Poras_1501.
UDPMurNAc(oyl-L-Ala-D-gamma-Glu-L-Lys-D-Ala-D-Ala) + di-trans,poly-cis-Undecaprenyl phosphate => MurAc(oyl-L-Ala-D-gamma-Glu-L-Lys-D-Ala-D-Ala)-diphospho-undecaprenol. UDPMurNAc(oyl-L-Ala-D-gamma-Glu-L-Lys-D-Ala-D-Ala) + di-trans,poly-cis-Undecaprenyl phosphate <=> UMP + MurAc(oyl-L-Ala-D-gamma-Glu-L-Lys-D-Ala-D-Ala)-diphospho-undecaprenol (R05629, EC 2.7.8.13). Catalysed by phospho-N-acetylmuramoyl-pentapeptide-transferase: Poras_0173.
MurAc(oyl-L-Ala-D-gamma-Glu-L-Lys-D-Ala-D-Ala)-diphospho-undecaprenol => Undecaprenyl-diphospho-N-acetylmuramoyl-(N-acetylglucosamine)-L-alanyl-gamma-D-glutamyl-L-lysyl-D-alanyl-D-alanine. MurAc(oyl-L-Ala-D-gamma-Glu-L-Lys-D-Ala-D-Ala)-diphospho-undecaprenol + UDP-N-acetyl-alpha-D-glucosamine <=> Undecaprenyl-diphospho-N-acetylmuramoyl-(N-acetylglucosamine)-L-alanyl-gamma-D-glutamyl-L-lysyl-D-alanyl-D-alanine + UDP (R05662, EC 2.4.1.227). Catalysed by UDP-N-acetylglucosamine--N-acetylmuramyl-(pentapeptide) pyrophosphoryl-undecaprenol N-acetylglucosamine transferase: Poras_1293.
UDP-N-acetylmuramoyl-L-alanyl-D-glutamate => UDP-N-acetylmuramoyl-L-alanyl-gamma-D-glutamyl-meso-2,6-diaminopimelate. ATP + UDP-N-acetylmuramoyl-L-alanyl-D-glutamate + meso-2,6-Diaminoheptanedioate <=> ADP + Orthophosphate + UDP-N-acetylmuramoyl-L-alanyl-gamma-D-glutamyl-meso-2,6-diaminopimelate (R02788, EC 6.3.2.13). Catalysed by UDP-N-acetylmuramoyl-L-alanyl-D-glutamate--2,6-diaminopimelate ligase: Poras_0172.
UDP-N-acetylmuramoyl-L-alanyl-gamma-D-glutamyl-meso-2,6-diaminopimelate + D-Alanyl-D-alanine => UDP-N-acetylmuramoyl-L-alanyl-D-glutamyl-6-carboxy-L-lysyl-D-alanyl-D-alanine. ATP + UDP-N-acetylmuramoyl-L-alanyl-gamma-D-glutamyl-meso-2,6-diaminopimelate + D-Alanyl-D-alanine <=> ADP + Orthophosphate + UDP-N-acetylmuramoyl-L-alanyl-D-glutamyl-6-carboxy-L-lysyl-D-alanyl-D-alanine (R04617, EC 6.3.2.10). Catalysed by Alr-MurF fusion protein: Poras_1354; UDP-N-acetylmuramoyl-tripeptide--D-alanyl-D-alanine ligase: Poras_1501.
UDP-N-acetylmuramoyl-L-alanyl-D-glutamyl-6-carboxy-L-lysyl-D-alanyl-D-alanine + di-trans,poly-cis-Undecaprenyl phosphate => Undecaprenyl-diphospho-N-acetylmuramoyl-L-alanyl-D-glutamyl-meso-2,6-diaminopimeloyl-D-alanyl-D-alanine. UDP-N-acetylmuramoyl-L-alanyl-D-glutamyl-6-carboxy-L-lysyl-D-alanyl-D-alanine + di-trans,poly-cis-Undecaprenyl phosphate <=> UMP + Undecaprenyl-diphospho-N-acetylmuramoyl-L-alanyl-D-glutamyl-meso-2,6-diaminopimeloyl-D-alanyl-D-alanine (R05630, EC 2.7.8.13). Catalysed by phospho-N-acetylmuramoyl-pentapeptide-transferase: Poras_0173.
Undecaprenyl-diphospho-N-acetylmuramoyl-L-alanyl-D-glutamyl-meso-2,6-diaminopimeloyl-D-alanyl-D-alanine => Undecaprenyl-diphospho-N-acetylmuramoyl-(N-acetylglucosamine)-L-alanyl-D-glutamyl-meso-2,6-diaminopimeloyl-D-alanyl-D-alanine. Undecaprenyl-diphospho-N-acetylmuramoyl-L-alanyl-D-glutamyl-meso-2,6-diaminopimeloyl-D-alanyl-D-alanine + UDP-N-acetyl-alpha-D-glucosamine <=> Undecaprenyl-diphospho-N-acetylmuramoyl-(N-acetylglucosamine)-L-alanyl-D-glutamyl-meso-2,6-diaminopimeloyl-D-alanyl-D-alanine + UDP (R05032, EC 2.4.1.227). Catalysed by UDP-N-acetylglucosamine--N-acetylmuramyl-(pentapeptide) pyrophosphoryl-undecaprenol N-acetylglucosamine transferase: Poras_1293.
UDP-N-acetyl-3-(1-carboxyvinyl)-D-glucosamine => UDP-N-acetylmuramate. UDP-N-acetylmuramate + NADP+ <=> UDP-N-acetyl-3-(1-carboxyvinyl)-D-glucosamine + NADPH + H+ (R03192, EC 1.3.1.98). Catalysed by UDP-N-acetylmuramate dehydrogenase: Poras_1206.
D-Alanine <=> D-Alanyl-D-alanine. ATP + 2 D-Alanine <=> ADP + Orthophosphate + D-Alanyl-D-alanine (R01150, EC 6.3.2.4). Catalysed by D-alanine-D-alanine ligase: Poras_0775.
trans,trans-Farnesyl diphosphate => di-trans,poly-cis-Undecaprenyl diphosphate. trans,trans-Farnesyl diphosphate + 8 Isopentenyl diphosphate <=> di-trans,poly-cis-Undecaprenyl diphosphate + 8 Diphosphate (R06447, EC 2.5.1.31). Catalysed by undecaprenyl diphosphate synthase: Poras_1163.
di-trans,poly-cis-Undecaprenyl diphosphate => di-trans,poly-cis-Undecaprenyl phosphate. di-trans,poly-cis-Undecaprenyl diphosphate + H2O <=> di-trans,poly-cis-Undecaprenyl phosphate + Orthophosphate (R05627, EC 3.6.1.27). Catalysed by undecaprenyl-diphosphatase: Poras_1639; undecaprenyl-diphosphatase: Poras_1066.

## Other genes on the map
Poras_1704: Peptidoglycan glycosyltransferase [K05366; EC 2.4.99.28, 3.4.16.4]
Poras_0175: cell cycle protein [K03588; EC 2.4.99.28]
Poras_0694: cell cycle protein [K05837; EC 2.4.99.28]
Poras_0695: Peptidoglycan glycosyltransferase [K05515; EC 3.4.16.4]
Poras_0171: Peptidoglycan glycosyltransferase [K03587; EC 3.4.16.4]
Poras_0190: peptidase S13 D-Ala-D-Ala carboxypeptidase

This pathway is Peptidoglycan biosynthesis - Porphyromonas asaccharolytica.
KEGG pathway pah00550
Class: Metabolism > Glycan biosynthesis and metabolism
